Glycosphingolipid biosynthesis - lacto and neolacto series - Anopheles marshallii
KEGG pathway amrs00601
Organism: Anopheles marshallii (Eukaryotes > Animals > Insects > Diptera)
Derived from the reference map by orthology, which does not show that the pathway is active here.
Only part of this genome's gene assignments is listed here.
Class: Metabolism > Glycan biosynthesis and metabolism

Reactions
  Paragloboside => IV4Gala-nLc4-Cer. UDP-D-galactose + Paragloboside <=> UDP + IV4Gala-nLc4-Cer (R11375, EC 2.4.1.228). Catalysed by lactosylceramide 4-alpha-galactosyltransferase: 128713670.
